EMBL GEMs Staphylococcus hyicus ATCC 11249: Alanine and Aspartate Metabolism
Organism: Staphylococcus hyicus ATCC 11249
4 reactions and 4 genes.
The model file names no subsystems; reactions are grouped by the subsystem or pathway that their identifiers have in BiGG, VMH, KEGG or MetaCyc, so a group may be only a fragment of its pathway.

reaction | equation | compartment | EC | gene rule | PMID
ALAR: Alanine racemase | L-Alanine <-> D-Alanine | cytosol | 5.1.1.1 | alr [WP_039644673_1] or alr [WP_039645820_1] | -
ASNN: L-asparaginase | L-Asparagine + H2O -> L-Aspartate + Ammonium | cytosol | 3.5.1.38 | SHYC_RS06940 [WP_039645685_1] | -
ASNS1: Asparagine synthase (glutamine-hydrolysing) | L-Aspartate + ATP + L-Glutamine + H2O -> AMP + L-Asparagine + L-Glutamate + H+ + Diphosphate | cytosol | 6.3.5.4 | purF [WP_039646362_1] | -
ASPTA: Aspartate transaminase | 2-Oxoglutarate + L-Aspartate <-> L-Glutamate + Oxaloacetate | cytosol | 2.6.1.1 | SHYC_RS04055 [WP_039647550_1] | -

Genes: alr, SHYC_RS06940, purF, SHYC_RS04055